Peptidoglycan recycling in Hymenobacter lapidarius

Class: Cell wall biogenesis. Proteins placed by automatic annotation (unreviewed entries).

Member: anhydro-N-acetylmuramic acid kinase (EC 2.7.1.170). Genes: anmK (BEN47_11450, A0A1G1T8U0)
  1,6-anhydro-N-acetyl-beta-muramate + ATP + H2O = N-acetyl-D-muramate 6-phosphate + ADP + H(+) [RHEA:24952]
